Pentose phosphate pathway in Methanobrevibacter millerae

Class: Carbohydrate degradation. Proteins placed by automatic annotation (unreviewed entries).

Sub-pathway: D-ribose 5-phosphate from D-ribulose 5-phosphate (non-oxidative stage)
Step 1 of 1: ribose-5-phosphate isomerase (EC 5.3.1.6). Genes: rpiA (sm9_0776, A0A0U3E3G3), rpiA (SAMN02910315_01971, A0A1G5X5N1)
  aldehydo-D-ribose 5-phosphate = D-ribulose 5-phosphate [RHEA:14657]
